A KEGG organism pathway
Organism: Kwoniella botswanensis (Eukaryotes > Fungi > Basidiomycetes > Tremellomycetes)
Projected from a reference pathway through KEGG orthologs, so not all of it need apply to this organism.
Only part of this genome's gene assignments is listed here.

## Reactions
L-Tyrosine <=> 3-(4-Hydroxyphenyl)pyruvate. L-Tyrosine + 2-Oxoglutarate <=> 3-(4-Hydroxyphenyl)pyruvate + L-Glutamate (R00734, EC 2.6.1.1, 2.6.1.5, 2.6.1.57, 2.6.1.9). Catalysed by histidinol-phosphate aminotransferase: L199_008282 (90019266); aromatic amino acid aminotransferase I / 2-aminoadipate transaminase: L199_004997 (90015981); aspartate aminotransferase, mitochondrial: L199_001659 (90012646), L199_001663 (90012650).
Tyramine => 4-Hydroxyphenylacetaldehyde. Tyramine + H2O + Oxygen <=> 4-Hydroxyphenylacetaldehyde + Ammonia + Hydrogen peroxide (R02382, EC 1.4.3.21). Catalysed by primary-amine oxidase: L199_001610 (90012597), L199_006517 (90017501), L199_006690 (90017674), L199_006878 (90017862).
2,4-Dihydroxyhept-2-enedioate => Succinate semialdehyde. Succinate semialdehyde + Pyruvate <=> 2,4-Dihydroxyhept-2-enedioate (R01647, EC 4.1.2.52). Catalysed by 4-hydroxy-2-oxoheptanedioate aldolase: L199_001376 (90012363).
Succinate semialdehyde => Succinate. Succinate semialdehyde + NAD+ + H2O <=> Succinate + NADH + H+ (R00713, EC 1.2.1.16). Catalysed by succinate-semialdehyde dehydrogenase / glutarate-semialdehyde dehydrogenase: L199_007316 (90018300).
Succinate semialdehyde => Succinate. Succinate semialdehyde + NADP+ + H2O <=> Succinate + NADPH + H+ (R00714, EC 1.2.1.16, 1.2.1.79). Catalysed by succinate-semialdehyde dehydrogenase / glutarate-semialdehyde dehydrogenase: L199_007316.
Dopamine => 3,4-Dihydroxyphenylacetaldehyde. Dopamine + H2O + Oxygen <=> 3,4-Dihydroxyphenylacetaldehyde + Ammonia + Hydrogen peroxide (R04300, EC 1.4.3.21). Catalysed by primary-amine oxidase: L199_001610, L199_006517, L199_006690, L199_006878.
3,4-Dihydroxyphenylethyleneglycol <=> 3,4-Dihydroxymandelaldehyde. 3,4-Dihydroxyphenylethyleneglycol + NAD+ <=> 3,4-Dihydroxymandelaldehyde + NADH + H+ (R04880, EC 1.1.1.1). Catalysed by S-(hydroxymethyl)glutathione dehydrogenase / alcohol dehydrogenase: L199_007897 (90018881).

This pathway is Tyrosine metabolism - Kwoniella botswanensis.
KEGG pathway kbo00350
Class: Metabolism > Amino acid metabolism
